Organism: Akkermansia muciniphila ATCC BAA-835. Proteins placed by automatic annotation (unreviewed entries).

Sub-pathway: CoA from (R)-pantothenate
Step 4 of 5: pantetheine-phosphate adenylyltransferase (EC 2.7.7.3). Genes: coaD (Amuc_1738, B2UMK0)
  (R)-4'-phosphopantetheine + ATP + H(+) = 3'-dephospho-CoA + diphosphate [RHEA:19801]
Step 5 of 5: dephospho-CoA kinase (EC 2.7.1.24). Genes: coaE (Amuc_1097, B2UR38)
  3'-dephospho-CoA + ATP = ADP + CoA + H(+) [RHEA:18245]

Pathway: coenzyme A biosynthesis (cofactor biosynthesis) in Akkermansia muciniphila ATCC BAA-835.
